Organism: Zea mays
Source: MapMan bin assignment (MapMan store resource 537)

Genes assigned to this bin (3):
- LOC100170248 (hexose transporter)
- LOC541809 (glucose translocator 1)
- LOC100282563 (metabolite transport protein csbC)

MapMan bin: Solute transport > carrier-mediated transport > MFS superfamily > SP family > hexose transporter (SGB/GlcT)
Identifier: 24.2.2.1.1
Parent bin: Solute transport > carrier-mediated transport > MFS superfamily > SP family
